2609963.3 (emmamglass/ProbioticsAndWomensHealth): Glycerolipid metabolism
Organism: Haemophilus seminalis
4 reactions and 6 genes.
The model file names no subsystems; reactions are grouped by the subsystem or pathway that their identifiers have in BiGG, VMH, KEGG or MetaCyc, so a group may be only a fragment of its pathway.
Gene identifiers with a prefix, such as rub:GBA63_06605, appear to be sequence matches in KEGG and can belong to other species.

reaction | equation | compartment | EC | gene rule | PMID
Phosphatidylglycerol:Membrane-Derived-Oligosaccharide-D-Glucose Glycerophosphotransferase | Diglucosyl-diacylglycerol + Phosphatidylglycerol ⇌ Glycerophosphoglycoglycerolipid + 1,2-Diacyl-sn-glycerol | cytosol | 2.7.8.20 | rub:GBA63_06605 or tjr:TherJR_2850 or cohn:KCTCHS21_57100 | -
ATP:1,2-diacylglycerol 3-phosphotransferase | ATP + 1,2-Diacyl-sn-glycerol ⇌ ADP + H+ + 1,2-diacyl-sn-glycerol 3-phosphate | cytosol | 2.7.1.107 | hif:HIBPF_02850 | -
Monoacylglycerol Acylhydrolase | Glyceride + H2O ⇌ Carboxylic acid + H+ + Glycerol | cytosol | 3.1.1.23, 3.1.1.79 | hau:Haur_2956 | -
ATP:glycerol 3-phosphotransferase | ATP + Glycerol ⇌ ADP + H+ + Glycerol-3-phosphate | cytosol | 2.7.1.30 | hhz:NCTC10839_00516 | -